Carbohydrate metabolism > starch metabolism > degradation > phosphorylation > regulatory protein (LESV)
Lotus japonicus, MapMan bin assignment (MapMan store resource 543)

Identifier: 3.2.3.1.4
Parent bin: Carbohydrate metabolism > starch metabolism > degradation > phosphorylation

Genes assigned to this bin (1):
- lotjagi6g1v0001600
